Organism: Quercus lobata
Source: MapMan bin assignment (PLAZA 5.0)

Genes assigned to this bin (4):
LOC115977787, PEX11B, LOC115962233, LOC115955963

MapMan bin: Cell cycle organisation > organelle division > mitochondrion and peroxisome division > peroxisomal fission factor (PEX11)
Identifier: 13.6.2.5
Parent bin: Cell cycle organisation > organelle division > mitochondrion and peroxisome division
